# DNA damage response > nucleotide excision repair (NER) > global genome nucleotide excision repair (GG-NER) > UV-damaged DNA-binding protein (UV-DDB) heterodimer

Organism: Ananas comosus
Source: MapMan bin assignment (PLAZA 5.0)

DNA damage response > nucleotide excision repair (NER) > global genome nucleotide excision repair (GG-NER) > UV-damaged DNA-binding protein (UV-DDB) heterodimer > ubiquitination complex adapter component DDB1 (1):
- Aco014829

DNA damage response > nucleotide excision repair (NER) > global genome nucleotide excision repair (GG-NER) > UV-damaged DNA-binding protein (UV-DDB) heterodimer > component DDB2 (1):
LOC109720568

Identifier: 14.6.1.3
Parent bin: DNA damage response > nucleotide excision repair (NER) > global genome nucleotide excision repair (GG-NER)
Child terms with annotated genes: DNA damage response > nucleotide excision repair (NER) > global genome nucleotide excision repair (GG-NER) > UV-damaged DNA-binding protein (UV-DDB) heterodimer > ubiquitination complex adapter component DDB1 (1); DNA damage response > nucleotide excision repair (NER) > global genome nucleotide excision repair (GG-NER) > UV-damaged DNA-binding protein (UV-DDB) heterodimer > component DDB2 (1)
